# Protein modification > phosphorylation > CAMK protein kinase superfamily > protein kinase (CCaMK)

Organism: Capsicum annuum
Source: MapMan bin assignment (PLAZA 5.0)

Genes assigned to this bin (1):
- CAN.G134.45

Identifier: 18.4.5.8
Parent bin: Protein modification > phosphorylation > CAMK protein kinase superfamily
